A KEGG organism pathway
Organism: Struthio camelus australis (South African ostrich) (Eukaryotes > Animals > Birds > Palaeognathae)
Derived from the reference map by orthology, which does not show that the pathway is active here.

Reaction sequence 1:
(1) AMP => IMP. AMP + H2O <=> IMP + Ammonia (R00181, EC 3.5.4.6). Catalysed by AMP deaminase: AMPD1 (104142366), AMPD2 (104142566), AMPD3 (104147515).
(2) IMP => Inosine. IMP + H2O <=> Inosine + Orthophosphate (R01126, EC 3.1.3.5). Catalysed by 5'-nucleotidase: 104147730, NT5C1A (104149104), NT5C2 (104138136), NT5C (104138560), 104143742, NT5M (104150836); 5'-nucleotidase: NT5E (104139909).
(3) From the substrate of step 1: AMP => Adenosine. AMP + H2O <=> Adenosine + Orthophosphate (R00183, EC 3.1.3.5). Catalysed by 5'-nucleotidase: 104147730, NT5C1A, NT5C2, NT5C, 104143742, NT5M; 5'-nucleotidase: NT5E.
(4) Adenosine => Inosine. Adenosine + H2O <=> Inosine + Ammonia (R01560, EC 3.5.4.4). Catalysed by adenosine deaminase: ADA (104141733); purine-nucleoside/S-methyl-5'-thioadenosine phosphorylase / adenosine deaminase: LACC1 (104147688); adenosine deaminase CECR1: CECR1 (104147268).
(5) Inosine <=> Hypoxanthine. Inosine + Orthophosphate <=> Hypoxanthine + alpha-D-Ribose 1-phosphate (R01863, EC 2.4.2.1). Catalysed by purine-nucleoside phosphorylase: PNP (104147182); purine-nucleoside/S-methyl-5'-thioadenosine phosphorylase / adenosine deaminase: LACC1.
(6) Hypoxanthine => Xanthine. Hypoxanthine + NAD+ + H2O <=> Xanthine + NADH + H+ (R01768, EC 1.17.1.4). Catalysed by xanthine dehydrogenase/oxidase: XDH (104151401). Alternatively: Hypoxanthine + Oxygen + H2O <=> Xanthine + Hydrogen peroxide (R01769, EC 1.17.3.2). Catalysed by xanthine dehydrogenase/oxidase: XDH.
(7) Xanthine => Urate. Xanthine + NAD+ + H2O <=> Urate + NADH + H+ (R02103, EC 1.17.1.4). Catalysed by xanthine dehydrogenase/oxidase: XDH. Alternatively: Xanthine + H2O + Oxygen <=> Urate + Hydrogen peroxide (R02107, EC 1.17.3.2). Catalysed by xanthine dehydrogenase/oxidase: XDH.

Reaction sequence 2:
(1) IMP => N6-(1,2-Dicarboxyethyl)-AMP. GTP + IMP + L-Aspartate <=> GDP + Orthophosphate + N6-(1,2-Dicarboxyethyl)-AMP (R01135, EC 6.3.4.4). Catalysed by adenylosuccinate synthase: ADSS (104151715), ADSSL1 (104144537).
(2) N6-(1,2-Dicarboxyethyl)-AMP => AMP. N6-(1,2-Dicarboxyethyl)-AMP <=> Fumarate + AMP (R01083, EC 4.3.2.2). Catalysed by adenylosuccinate lyase: ADSL (104137890).
(3) AMP <=> ADP. ATP + AMP <=> 2 ADP (R00127, EC 2.7.4.3). Catalysed by adenylate kinase: AK2 (104146499), AK8 (104138253), AK5 (104141471), AK7 (104144515); adenylate kinase: AK6 (104152974); adenylate/nucleoside-diphosphate kinase: AK9 (104145436). Alternatively: Nucleoside triphosphate + AMP <=> NDP + ADP (R00333, EC 2.7.4.10). Catalysed by nucleoside-triphosphate--adenylate kinase: AK3 (104142587).
(4) ADP <=> ATP. ATP + NDP <=> ADP + Nucleoside triphosphate (R00331, EC 2.7.4.6). Catalysed by nucleoside-diphosphate kinase: 104146724, 104146725, NME6 (104153849), NME3 (104147564), NME7 (104144250); adenylate/nucleoside-diphosphate kinase: AK9.

Reaction sequence 3:
(1) IMP => Xanthosine 5'-phosphate. IMP + NAD+ + H2O <=> Xanthosine 5'-phosphate + NADH + H+ (R01130, EC 1.1.1.205). Catalysed by IMP dehydrogenase: IMPDH2 (104144683).
(2) Xanthosine 5'-phosphate => GMP. ATP + Xanthosine 5'-phosphate + Ammonia <=> AMP + Diphosphate + GMP (R01230, EC 6.3.5.2). Catalysed by GMP synthase (glutamine-hydrolysing): GMPS (104140042). Alternatively: ATP + Xanthosine 5'-phosphate + L-Glutamine + H2O <=> AMP + Diphosphate + GMP + L-Glutamate (R01231, EC 6.3.5.2). Catalysed by GMP synthase (glutamine-hydrolysing): GMPS.
(3) GMP <=> GDP. ATP + GMP <=> ADP + GDP (R00332, EC 2.7.4.8). Catalysed by guanylate kinase: GUK1 (104150123).
(4) GDP <=> GTP. ATP + GDP <=> ADP + GTP (R00330, EC 2.7.4.6). Catalysed by nucleoside-diphosphate kinase: 104146724, 104146725, NME6, NME3, NME7; adenylate/nucleoside-diphosphate kinase: AK9.

Reaction sequence 4:
(1) GMP => Guanosine. GMP + H2O <=> Guanosine + Orthophosphate (R01227, EC 3.1.3.5). Catalysed by 5'-nucleotidase: 104147730, NT5C1A, NT5C2, NT5C, 104143742, NT5M; 5'-nucleotidase: NT5E.
(2) Guanosine <=> Guanine. Guanosine + Orthophosphate <=> Guanine + alpha-D-Ribose 1-phosphate (R02147, EC 2.4.2.1). Catalysed by purine-nucleoside phosphorylase: PNP; purine-nucleoside/S-methyl-5'-thioadenosine phosphorylase / adenosine deaminase: LACC1.
(3) Guanine => Xanthine. Guanine + H2O <=> Xanthine + Ammonia (R01676, EC 3.5.4.3). Catalysed by guanine deaminase: 104146594, 104149562.
(4) Xanthine => Urate. Reaction R02103 (XDH), as in step 7 of reaction sequence 1. Alternatively: Reaction R02107 (XDH), as in step 7 of reaction sequence 1.

Reaction sequence 5:
(1) ADP => dADP. dADP + Thioredoxin disulfide + H2O <=> Thioredoxin + ADP (R02017, EC 1.17.4.1). Catalysed by ribonucleoside-diphosphate reductase subunit M1: RRM1 (104141512); ribonucleoside-diphosphate reductase subunit M2: RRM2B (104148961), RRM2 (104147609).
(2) dADP <=> dATP. ATP + dADP <=> ADP + dATP (R01137, EC 2.7.4.6). Catalysed by nucleoside-diphosphate kinase: 104146724, 104146725, NME6, NME3, NME7; adenylate/nucleoside-diphosphate kinase: AK9.
(3) New starting compound: GDP => dGDP. dGDP + Thioredoxin disulfide + H2O <=> GDP + Thioredoxin (R02019, EC 1.17.4.1). Catalysed by ribonucleoside-diphosphate reductase subunit M1: RRM1; ribonucleoside-diphosphate reductase subunit M2: RRM2B, RRM2.
(4) dGDP <=> dGTP. ATP + dGDP <=> ADP + dGTP (R01857, EC 2.7.4.6). Catalysed by nucleoside-diphosphate kinase: 104146724, 104146725, NME6, NME3, NME7; adenylate/nucleoside-diphosphate kinase: AK9.
(5) New starting compound: CDP => dCDP. dCDP + Thioredoxin disulfide + H2O <=> Thioredoxin + CDP (R02024, EC 1.17.4.1). Catalysed by ribonucleoside-diphosphate reductase subunit M1: RRM1; ribonucleoside-diphosphate reductase subunit M2: RRM2B, RRM2.
(6) dCDP => dCTP. ATP + dCDP <=> ADP + dCTP (R02326, EC 2.7.4.6). Catalysed by nucleoside-diphosphate kinase: 104146724, 104146725, NME6, NME3, NME7; adenylate/nucleoside-diphosphate kinase: AK9.
(7) New starting compound: UDP => dUDP. dUDP + Thioredoxin disulfide + H2O <=> Thioredoxin + UDP (R02018, EC 1.17.4.1). Catalysed by ribonucleoside-diphosphate reductase subunit M1: RRM1; ribonucleoside-diphosphate reductase subunit M2: RRM2B, RRM2.
(8) dUDP => dUTP. ATP + dUDP <=> ADP + dUTP (R02331, EC 2.7.4.6). Catalysed by nucleoside-diphosphate kinase: 104146724, 104146725, NME6, NME3, NME7; adenylate/nucleoside-diphosphate kinase: AK9.

Reaction sequence 6 (genes listed for only part of it):
(1) 5-Phospho-alpha-D-ribose 1-diphosphate + L-Glutamine => 5-Phosphoribosylamine. 5-Phosphoribosylamine + Diphosphate + L-Glutamate <=> L-Glutamine + 5-Phospho-alpha-D-ribose 1-diphosphate + H2O (R01072, EC 2.4.2.14). Catalysed by amidophosphoribosyltransferase: PPAT (104138554).
(2) 5-Phosphoribosylamine => 5'-Phosphoribosylglycinamide. ATP + 5-Phosphoribosylamine + Glycine <=> ADP + Orthophosphate + 5'-Phosphoribosylglycinamide (R04144, EC 6.3.4.13). Catalysed by phosphoribosylamine--glycine ligase / phosphoribosylglycinamide formyltransferase / phosphoribosylformylglycinamidine cyclo-ligase: GART (104139449), 104139486.
(3) 5'-Phosphoribosylglycinamide => 5'-Phosphoribosyl-N-formylglycinamide. 10-Formyltetrahydrofolate + 5'-Phosphoribosylglycinamide <=> Tetrahydrofolate + 5'-Phosphoribosyl-N-formylglycinamide (R04325, EC 2.1.2.2). Catalysed by phosphoribosylamine--glycine ligase / phosphoribosylglycinamide formyltransferase / phosphoribosylformylglycinamidine cyclo-ligase: GART, 104139486.
(4) 5'-Phosphoribosyl-N-formylglycinamide => 2-(Formamido)-N1-(5'-phosphoribosyl)acetamidine. Reaction R04463. No gene is listed for this step.
(5) 2-(Formamido)-N1-(5'-phosphoribosyl)acetamidine => Aminoimidazole ribotide. ATP + 2-(Formamido)-N1-(5'-phosphoribosyl)acetamidine <=> ADP + Orthophosphate + Aminoimidazole ribotide (R04208, EC 6.3.3.1). Catalysed by phosphoribosylamine--glycine ligase / phosphoribosylglycinamide formyltransferase / phosphoribosylformylglycinamidine cyclo-ligase: GART, 104139486.
(6) Aminoimidazole ribotide => 5-Carboxyamino-1-(5-phospho-D-ribosyl)imidazole. Reaction R07404. No gene is listed for this step.
(7) 5-Carboxyamino-1-(5-phospho-D-ribosyl)imidazole <=> 1-(5-Phospho-D-ribosyl)-5-amino-4-imidazolecarboxylate. Reaction R07405. No gene is listed for this step.
Alternative to steps 6-7: Aminoimidazole ribotide <=> 1-(5-Phospho-D-ribosyl)-5-amino-4-imidazolecarboxylate. 1-(5-Phospho-D-ribosyl)-5-amino-4-imidazolecarboxylate <=> Aminoimidazole ribotide + CO2 (R04209, EC 4.1.1.21). Catalysed by phosphoribosylaminoimidazole carboxylase / phosphoribosylaminoimidazole-succinocarboxamide synthase: 104138555.
(8) 1-(5-Phospho-D-ribosyl)-5-amino-4-imidazolecarboxylate <=> 1-(5'-Phosphoribosyl)-5-amino-4-(N-succinocarboxamide)-imidazole. ATP + 1-(5-Phospho-D-ribosyl)-5-amino-4-imidazolecarboxylate + L-Aspartate <=> ADP + Orthophosphate + 1-(5'-Phosphoribosyl)-5-amino-4-(N-succinocarboxamide)-imidazole (R04591, EC 6.3.2.6). Catalysed by phosphoribosylaminoimidazole carboxylase / phosphoribosylaminoimidazole-succinocarboxamide synthase: 104138555.
(9) 1-(5'-Phosphoribosyl)-5-amino-4-(N-succinocarboxamide)-imidazole <=> 1-(5'-Phosphoribosyl)-5-amino-4-imidazolecarboxamide. 1-(5'-Phosphoribosyl)-5-amino-4-(N-succinocarboxamide)-imidazole <=> Fumarate + 1-(5'-Phosphoribosyl)-5-amino-4-imidazolecarboxamide (R04559, EC 4.3.2.2). Catalysed by adenylosuccinate lyase: ADSL.
(10) 1-(5'-Phosphoribosyl)-5-amino-4-imidazolecarboxamide => 1-(5'-Phosphoribosyl)-5-formamido-4-imidazolecarboxamide. 10-Formyltetrahydrofolate + 1-(5'-Phosphoribosyl)-5-amino-4-imidazolecarboxamide <=> Tetrahydrofolate + 1-(5'-Phosphoribosyl)-5-formamido-4-imidazolecarboxamide (R04560, EC 2.1.2.3). Catalysed by phosphoribosylaminoimidazolecarboxamide formyltransferase / IMP cyclohydrolase: ATIC (104151157).
(11) 1-(5'-Phosphoribosyl)-5-formamido-4-imidazolecarboxamide <=> IMP. IMP + H2O <=> 1-(5'-Phosphoribosyl)-5-formamido-4-imidazolecarboxamide (R01127, EC 3.5.4.10). Catalysed by phosphoribosylaminoimidazolecarboxamide formyltransferase / IMP cyclohydrolase: ATIC.

Further reactions:
Urate => 5-Hydroxyisourate. Urate + Oxygen + H2O <=> 5-Hydroxyisourate + Hydrogen peroxide (R02106, EC 1.7.3.3). Catalysed by urate oxidase: 104143000.
5-Hydroxyisourate => 5-Hydroxy-2-oxo-4-ureido-2,5-dihydro-1H-imidazole-5-carboxylate. 5-Hydroxyisourate + H2O <=> 5-Hydroxy-2-oxo-4-ureido-2,5-dihydro-1H-imidazole-5-carboxylate (R06601, EC 3.5.2.17). Catalysed by 5-hydroxyisourate hydrolase: 104138125.
D-Ribose 5-phosphate => 5-Phospho-alpha-D-ribose 1-diphosphate. ATP + D-Ribose 5-phosphate <=> AMP + 5-Phospho-alpha-D-ribose 1-diphosphate (R01049, EC 2.7.6.1). Catalysed by ribose-phosphate pyrophosphokinase: PRPS1 (104152348), PRPS2 (104149809).
1-(5'-Phosphoribosyl)-5-amino-4-imidazolecarboxamide <=> 5-Amino-4-imidazolecarboxyamide. 1-(5'-Phosphoribosyl)-5-amino-4-imidazolecarboxamide + Diphosphate <=> 5-Amino-4-imidazolecarboxyamide + 5-Phospho-alpha-D-ribose 1-diphosphate (R04378, EC 2.4.2.7). Catalysed by adenine phosphoribosyltransferase: APRT (104145369).
Hypoxanthine => IMP. IMP + Diphosphate <=> Hypoxanthine + 5-Phospho-alpha-D-ribose 1-diphosphate (R01132, EC 2.4.2.8). Catalysed by hypoxanthine phosphoribosyltransferase: HPRT1 (104150620), 104140853.
Adenine <=> Deoxyadenosine. Deoxyadenosine + Orthophosphate <=> Adenine + 2-Deoxy-D-ribose 1-phosphate (R02557, EC 2.4.2.1). Catalysed by purine-nucleoside phosphorylase: PNP.
Deoxyadenosine => dAMP. ATP + Deoxyadenosine <=> ADP + dAMP (R02089, EC 2.7.1.76). Catalysed by deoxycitidine/deoxyadenosine/deoxyguanosine kinase: 104142313, DCK (104152123).
dAMP <=> dADP. ATP + dAMP <=> ADP + dADP (R01547, EC 2.7.4.3). Catalysed by adenylate kinase: AK2, AK8, AK5, AK7; adenylate kinase: AK6; adenylate/nucleoside-diphosphate kinase: AK9.
dAMP <=> Deoxyadenosine. dAMP + H2O <=> Deoxyadenosine + Orthophosphate (R02088, EC 3.1.3.5, 3.1.3.89). Catalysed by 5'-nucleotidase: 104147730, NT5C1A, NT5C2, NT5C, 104143742, NT5M; 5'-deoxynucleotidase: HDDC2 (104149303); 5'-nucleotidase: NT5E.
Deoxyadenosine => Deoxyinosine. Deoxyadenosine + H2O <=> Deoxyinosine + Ammonia (R02556, EC 3.5.4.4). Catalysed by adenosine deaminase: ADA; adenosine deaminase CECR1: CECR1.
Deoxyinosine <=> Hypoxanthine. Deoxyinosine + Orthophosphate <=> Hypoxanthine + 2-Deoxy-D-ribose 1-phosphate (R02748, EC 2.4.2.1). Catalysed by purine-nucleoside phosphorylase: PNP.
Adenine => 8-Hydroxyadenine. Adenine + NAD+ + H2O <=> 8-Hydroxyadenine + NADH + H+ (R12987, EC 1.17.1.4). Catalysed by xanthine dehydrogenase/oxidase: XDH.
8-Hydroxyadenine => 2,8-Dihydroxyadenine. 8-Hydroxyadenine + NAD+ + H2O <=> 2,8-Dihydroxyadenine + NADH + H+ (R12988, EC 1.17.1.4). Catalysed by xanthine dehydrogenase/oxidase: XDH.
8-Hydroxyadenine => 2,8-Dihydroxyadenine. 8-Hydroxyadenine + H2O + Oxygen <=> 2,8-Dihydroxyadenine + Hydrogen peroxide (R12990, EC 1.17.3.2). Catalysed by xanthine dehydrogenase/oxidase: XDH.
Adenine => 8-Hydroxyadenine. Adenine + H2O + Oxygen <=> 8-Hydroxyadenine + Hydrogen peroxide (R12989, EC 1.17.3.2). Catalysed by xanthine dehydrogenase/oxidase: XDH.
AMP <=> Adenine. AMP + Diphosphate <=> Adenine + 5-Phospho-alpha-D-ribose 1-diphosphate (R00190, EC 2.4.2.7). Catalysed by adenine phosphoribosyltransferase: APRT.
Adenosine <=> AMP. ATP + Adenosine <=> ADP + AMP (R00185, EC 2.7.1.20). Catalysed by adenosine kinase: ADK (104141759).
Adenosine <=> Adenine. Adenosine + Orthophosphate <=> Adenine + alpha-D-Ribose 1-phosphate (R01561, EC 2.4.2.1). Catalysed by purine-nucleoside phosphorylase: PNP; purine-nucleoside/S-methyl-5'-thioadenosine phosphorylase / adenosine deaminase: LACC1.
Xanthine => Xanthosine 5'-phosphate. Xanthosine 5'-phosphate + Diphosphate <=> Xanthine + 5-Phospho-alpha-D-ribose 1-diphosphate (R02142, EC 2.4.2.8). Catalysed by hypoxanthine phosphoribosyltransferase: HPRT1, 104140853.
Xanthosine 5'-phosphate => Xanthosine. Xanthosine 5'-phosphate + H2O <=> Xanthosine + Orthophosphate (R02719, EC 3.1.3.5). Catalysed by 5'-nucleotidase: 104147730, NT5C1A, NT5C2, NT5C, 104143742, NT5M; 5'-nucleotidase: NT5E.
Xanthosine <=> Xanthine. Xanthosine + Orthophosphate <=> Xanthine + alpha-D-Ribose 1-phosphate (R02297, EC 2.4.2.1). Catalysed by purine-nucleoside phosphorylase: PNP.
ADP => AMP. ADP + H2O <=> AMP + Orthophosphate (R00122, EC 3.6.1.5). Catalysed by apyrase: ENTPD8 (104139754), 104139807, 104139808, ENTPD1 (104145963), ENTPD3 (104152516).
P1,P4-Bis(5'-adenosyl)tetraphosphate => ATP. P1,P4-Bis(5'-adenosyl)tetraphosphate + H2O <=> ATP + AMP (R00184, EC 3.6.1.17). Catalysed by bis(5'-nucleosidyl)-tetraphosphatase: NUDT2 (104152002).
ATP => ADP. ATP + H2O <=> ADP + Orthophosphate (R00086, EC 3.6.1.15, 3.6.1.5, 3.6.1.-). Catalysed by adenosinetriphosphatase: ENTPD2 (104139736); apyrase: ENTPD8, 104139807, 104139808, ENTPD1, ENTPD3; nucleoside-triphosphatase: NTPCR (104148129).
ATP => AMP. ATP + H2O <=> AMP + Diphosphate (R00087, EC 3.6.1.9). Catalysed by ectonucleotide pyrophosphatase/phosphodiesterase family member 1/3: ENPP3 (104153119), ENPP1 (104153120).
ATP => 3',5'-Cyclic AMP. ATP <=> 3',5'-Cyclic AMP + Diphosphate (R00089, EC 4.6.1.1). Catalysed by adenylate cyclase 1: ADCY1 (104150331); adenylate cyclase 2: ADCY2 (104137842); adenylate cyclase 5: ADCY5 (104151125); adenylate cyclase 7: ADCY7 (104146325); adenylate cyclase 8: ADCY8 (104153703); adenylate cyclase 9: ADCY9 (104143916).
3',5'-Cyclic AMP => AMP. 3',5'-Cyclic AMP + H2O <=> AMP (R00191, EC 3.1.4.17, 3.1.4.53). Catalysed by cAMP-specific phosphodiesterase 4: 104153125, PDE4D (104146908); cGMP-inhibited 3',5'-cyclic phosphodiesterase B: PDE3B (104150466); dual 3',5'-cyclic-AMP and -GMP phosphodiesterase 11: PDE11A (104142676); calcium/calmodulin-dependent 3',5'-cyclic nucleotide phosphodiesterase: PDE1A (104145021), PDE1C (104147202); cGMP-dependent 3',5'-cyclic phosphodiesterase: PDE2A (104138607); high affinity cAMP-specific 3',5'-cyclic phosphodiesterase 7: PDE7B (104153140), PDE7A (104143158); high affinity cAMP-specific and IBMX-insensitive 3',5'-cyclic phosphodiesterase 8: PDE8B (104152949), PDE8A (104148239); cAMP and cAMP-inhibited cGMP 3',5'-cyclic phosphodiesterase 10: PDE10A (104147965); cGMP-inhibited 3',5'-cyclic phosphodiesterase A: PDE3A (104142141).
GMP => IMP. IMP + Ammonia + NADP+ <=> GMP + NADPH + H+ (R01134, EC 1.7.1.7). Catalysed by GMP reductase: GMPR (104146138).
Guanine => GMP. GMP + Diphosphate <=> Guanine + 5-Phospho-alpha-D-ribose 1-diphosphate (R01229, EC 2.4.2.8). Catalysed by hypoxanthine phosphoribosyltransferase: HPRT1, 104140853.
GDP => GMP. GDP + H2O <=> GMP + Orthophosphate (R00328, EC 3.6.1.5, 3.6.1.6). Catalysed by apyrase: ENTPD8, 104139807, 104139808, ENTPD1, ENTPD3; ectonucleoside triphosphate diphosphohydrolase 5/6: ENTPD6 (104142939), ENTPD5 (104141549); soluble calcium-activated nucleotidase 1: CANT1 (104150340); ectonucleoside triphosphate diphosphohydrolase 4: ENTPD4 (104138183).
dGTP => dGMP. dGTP + H2O <=> dGMP + Diphosphate (R01855, EC 3.6.1.-). Catalysed by XTP/dITP diphosphohydrolase: ITPA (104142693).
dGMP <=> Deoxyguanosine. dGMP + H2O <=> Deoxyguanosine + Orthophosphate (R01968, EC 3.1.3.5, 3.1.3.89). Catalysed by 5'-nucleotidase: 104147730, NT5C1A, NT5C2, NT5C, 104143742, NT5M; 5'-deoxynucleotidase: HDDC2; 5'-nucleotidase: NT5E.
Deoxyguanosine <=> dGMP. ATP + Deoxyguanosine <=> ADP + dGMP (R01967, EC 2.7.1.113). Catalysed by deoxycitidine/deoxyadenosine/deoxyguanosine kinase: 104142313, DCK; deoxyguanosine kinase: DGUOK (104147543).
dGMP <=> dGDP. ATP + dGMP <=> ADP + dGDP (R02090, EC 2.7.4.8). Catalysed by guanylate kinase: GUK1.
N6-Succino-2-amino-2'-deoxyadenylate => dZMP. N6-Succino-2-amino-2'-deoxyadenylate <=> dZMP + Fumarate (R12851, EC 4.3.2.2). Catalysed by adenylosuccinate lyase: ADSL.
dZMP => dZDP. dZMP + ATP <=> dZDP + ADP (R12852, EC 2.7.4.8). Catalysed by guanylate kinase: GUK1.
dZDP => dZTP. dZDP + ATP <=> dZTP + ADP (R12853, EC 2.7.4.6). Catalysed by nucleoside-diphosphate kinase: 104146724, 104146725, NME6, NME3, NME7.
Deoxyguanosine <=> Guanine. Deoxyguanosine + Orthophosphate <=> Guanine + 2-Deoxy-D-ribose 1-phosphate (R01969, EC 2.4.2.1). Catalysed by purine-nucleoside phosphorylase: PNP.
GTP => GDP. GTP + H2O <=> GDP + Orthophosphate (R00335, EC 3.6.1.5). Catalysed by apyrase: ENTPD8, 104139807, 104139808, ENTPD1, ENTPD3.
GTP => GMP. GTP + H2O <=> GMP + Diphosphate (R00426, EC 3.6.1.9). Catalysed by ectonucleotide pyrophosphatase/phosphodiesterase family member 1/3: ENPP3, ENPP1.
Guanosine 3'-diphosphate 5'-triphosphate <=> Guanosine 3',5'-bis(diphosphate). Guanosine 3'-diphosphate 5'-triphosphate + H2O <=> Guanosine 3',5'-bis(diphosphate) + Orthophosphate (R03409, EC 3.6.1.11). Catalysed by exopolyphosphatase: PRUNE (104139545).
Guanosine 3',5'-bis(diphosphate) <=> GDP. Guanosine 3',5'-bis(diphosphate) + H2O <=> GDP + Diphosphate (R00336, EC 3.1.7.2). Catalysed by guanosine-3',5'-bis(diphosphate) 3'-pyrophosphohydrolase: HDDC3 (104151027).
GTP => 3',5'-Cyclic GMP. GTP <=> 3',5'-Cyclic GMP + Diphosphate (R00434, EC 4.6.1.1, 4.6.1.2). Catalysed by adenylate cyclase 1: ADCY1; adenylate cyclase 2: ADCY2; adenylate cyclase 5: ADCY5; adenylate cyclase 7: ADCY7; adenylate cyclase 8: ADCY8; adenylate cyclase 9: ADCY9; guanylate cyclase soluble subunit alpha: GUCY1A3 (104145553), GUCY1A2 (104149926); guanylate cyclase soluble subunit beta: GUCY1B3 (104145554), 104144626; heat-stable enterotoxin receptor: GUCY2C (104137926); guanylate cyclase 2F: GUCY2F (104152800); atrial natriuretic peptide receptor 2: 104145312.
3',5'-Cyclic GMP => GMP. 3',5'-Cyclic GMP + H2O <=> GMP (R01234, EC 3.1.4.17, 3.1.4.35). Catalysed by cGMP-inhibited 3',5'-cyclic phosphodiesterase B: PDE3B; dual 3',5'-cyclic-AMP and -GMP phosphodiesterase 11: PDE11A; calcium/calmodulin-dependent 3',5'-cyclic nucleotide phosphodiesterase: PDE1A, PDE1C; rod cGMP-specific 3',5'-cyclic phosphodiesterase subunit beta: PDE6B (104152305), 104139551; cone cGMP-specific 3',5'-cyclic phosphodiesterase subunit alpha': PDE6C (104145979); retinal rod rhodopsin-sensitive cGMP 3',5'-cyclic phosphodiesterase subunit delta: PDE6D (104148827); retinal cone rhodopsin-sensitive cGMP 3',5'-cyclic phosphodiesterase subunit gamma: PDE6H (104145823); high affinity cGMP-specific 3',5'-cyclic phosphodiesterase 9: PDE9A (104147110); cGMP-specific 3',5'-cyclic phosphodiesterase: PDE5A (104144056); cGMP-dependent 3',5'-cyclic phosphodiesterase: PDE2A; cAMP and cAMP-inhibited cGMP 3',5'-cyclic phosphodiesterase 10: PDE10A; cGMP-inhibited 3',5'-cyclic phosphodiesterase A: PDE3A.
GTP => P1,P4-Bis(5'-guanosyl) tetraphosphate. P1,P4-Bis(5'-guanosyl) tetraphosphate + H2O <=> GTP + GMP (R01232, EC 3.6.1.17). Catalysed by bis(5'-nucleosidyl)-tetraphosphatase: NUDT2.
P1,P3-Bis(5'-adenosyl) triphosphate => ADP. P1,P3-Bis(5'-adenosyl) triphosphate + H2O <=> ADP + AMP (R00187, EC 3.6.1.29). Catalysed by bis(5'-adenosyl)-triphosphatase: FHIT (104144697); ectonucleotide pyrophosphatase/phosphodiesterase family member 4: ENPP4 (104139685).
ITP => IDP. ITP + H2O <=> IDP + Orthophosphate (R00719, EC 3.6.1.5). Catalysed by apyrase: ENTPD8, 104139807, 104139808, ENTPD1, ENTPD3.
IDP <=> ITP. ATP + IDP <=> ADP + ITP (R00722, EC 2.7.4.6). Catalysed by nucleoside-diphosphate kinase: 104146724, 104146725, NME6, NME3, NME7; adenylate/nucleoside-diphosphate kinase: AK9.
ITP => IMP. ITP + H2O <=> IMP + Diphosphate (R00720, EC 3.6.1.66). Catalysed by XTP/dITP diphosphohydrolase: ITPA.
IDP => IMP. IDP + H2O <=> IMP + Orthophosphate (R00961, EC 3.6.1.5, 3.6.1.6). Catalysed by apyrase: ENTPD8, 104139807, 104139808, ENTPD1, ENTPD3; ectonucleoside triphosphate diphosphohydrolase 5/6: ENTPD6, ENTPD5; soluble calcium-activated nucleotidase 1: CANT1; ectonucleoside triphosphate diphosphohydrolase 4: ENTPD4.
ADP-ribose => D-Ribose 5-phosphate. ADP-ribose + H2O <=> AMP + D-Ribose 5-phosphate (R01054, EC 3.6.1.13). Catalysed by ADP-ribose diphosphatase / 8-oxo-dGDP phosphatase / ADP-D-ribose pyrophosphorylase: NUDT5 (104149405); ADP-ribose diphosphatase: NUDT9 (104145149).
alpha-D-Ribose 1-phosphate <=> D-Ribose 5-phosphate (R01057, EC 5.4.2.2, 5.4.2.7). Catalysed by phosphoglucomutase: PGM1 (104153063); phosphoglucomutase / phosphopentomutase: PGM2 (104143072).
P1,P4-Bis(5'-xanthosyl) tetraphosphate => XTP. P1,P4-Bis(5'-xanthosyl) tetraphosphate + H2O <=> XTP + Xanthosine 5'-phosphate (R02805, EC 3.6.1.17). Catalysed by bis(5'-nucleosidyl)-tetraphosphatase: NUDT2.
XTP => Xanthosine 5'-phosphate. XTP + H2O <=> Xanthosine 5'-phosphate + Diphosphate (R02720, EC 3.6.1.66). Catalysed by XTP/dITP diphosphohydrolase: ITPA.
dIDP <=> dITP. ATP + dIDP <=> ADP + dITP (R03530, EC 2.7.4.6). Catalysed by nucleoside-diphosphate kinase: 104146724, 104146725, NME6, NME3, NME7; adenylate/nucleoside-diphosphate kinase: AK9.
dITP => 2'-Deoxyinosine 5'-phosphate. dITP + H2O <=> 2'-Deoxyinosine 5'-phosphate + Diphosphate (R03531, EC 3.6.1.66). Catalysed by XTP/dITP diphosphohydrolase: ITPA.
Sulfate => Adenylyl sulfate. ATP + Sulfate <=> Diphosphate + Adenylyl sulfate (R00529, EC 2.7.7.4). Catalysed by 3'-phosphoadenosine 5'-phosphosulfate synthase: PAPSS2 (104144896), PAPSS1 (104153465).
Adenylyl sulfate => 3'-Phosphoadenylyl sulfate. ATP + Adenylyl sulfate <=> ADP + 3'-Phosphoadenylyl sulfate (R00509, EC 2.7.1.25). Catalysed by 3'-phosphoadenosine 5'-phosphosulfate synthase: PAPSS2, PAPSS1.

This pathway is Purine metabolism - Struthio camelus australis (South African ostrich).
KEGG pathway scam00230
Class: Metabolism > Nucleotide metabolism

Modules complete in this genome:
Adenine ribonucleotide biosynthesis, IMP => ADP,ATP (M00049)
Guanine ribonucleotide biosynthesis, IMP => GDP,GTP (M00050)
Deoxyribonucleotide biosynthesis, ADP/GDP/CDP/UDP => dATP/dGTP/dCTP/dUTP (M00053)
PRPP biosynthesis, ribose-5P => PRPP (M00005)
Guanine ribonucleotide degradation, GMP => Urate (M00959)
Adenine ribonucleotide degradation, AMP => Urate (M00958)
